Organism: Agrilus planipennis. Proteins placed by automatic annotation (unreviewed entries).

Sub-pathway: UDP-alpha-D-glucuronate from UDP-alpha-D-glucose
Step 1 of 1: UDP-glucose 6-dehydrogenase (EC 1.1.1.22). Genes: LOC108735189 (A0A1W4WEY7)
  UDP-alpha-D-glucose + 2 NAD(+) + H2O = UDP-alpha-D-glucuronate + 2 NADH + 3 H(+) [RHEA:23596]

Pathway: UDP-alpha-D-glucuronate biosynthesis (nucleotide-sugar biosynthesis) in Agrilus planipennis.
